A KEGG organism pathway
Organism: Leisingera sp. NJS204 (Prokaryotes > Bacteria > Alphaproteobacteria > Leisingera)
Genes are placed on KEGG's reference pathway by orthology. The organism may not use every step.

Reaction sequence 1:
Step 1: UDP-glucose <=> UDP-alpha-D-galactose (R00291, EC 5.1.3.2). Catalysed by UDP-glucose 4-epimerase: galE (ETW24_19615).
Step 2: UDP-alpha-D-galactose <=> UDP-alpha-D-galactofuranose (R00505, EC 5.4.99.9). Catalysed by UDP-galactopyranose mutase: glf (ETW24_22160).

Further reactions:
D-Galactonate => 2-Dehydro-3-deoxy-D-galactonate. D-Galactonate <=> 2-Dehydro-3-deoxy-D-galactonate + H2O (R03033, EC 4.2.1.6). Catalysed by galactonate dehydratase: ETW24_20935, ETW24_16225.
2-Dehydro-3-deoxy-D-galactonate => 2-Dehydro-3-deoxy-6-phospho-D-galactonate. ATP + 2-Dehydro-3-deoxy-D-galactonate <=> ADP + 2-Dehydro-3-deoxy-6-phospho-D-galactonate (R03387, EC 2.7.1.58). Catalysed by 2-dehydro-3-deoxygalactonokinase: ETW24_15040.
alpha-D-Glucose <=> alpha-D-Glucose 6-phosphate. ATP + alpha-D-Glucose <=> ADP + alpha-D-Glucose 6-phosphate (R01786, EC 2.7.1.2). Catalysed by glucokinase: ETW24_14950.
D-Glucose 1-phosphate <=> UDP-glucose. UTP + D-Glucose 1-phosphate <=> Diphosphate + UDP-glucose (R00289, EC 2.7.7.9). Catalysed by UTP--glucose-1-phosphate uridylyltransferase: galU (ETW24_19620).
D-Glucose 1-phosphate <=> alpha-D-Glucose 6-phosphate (R00959, EC 5.4.2.2). Catalysed by phosphomannomutase / phosphoglucomutase: ETW24_06350.

The pathway described above: Galactose metabolism - Leisingera sp. NJS204
KEGG pathway lej00052
Class: Metabolism > Carbohydrate metabolism

Modules complete in this genome:
UDP-Galf biosynthesis, UDP-Glc => UDP-Galf (M01004)
